Pathway: Glycine, serine and threonine metabolism - Methanosarcina siciliae C2J
KEGG pathway msj00260
Organism: Methanosarcina siciliae C2J (Prokaryotes > Archaea > Methanobacteriota > Methanosarcina)
Derived from the reference map by orthology, which does not show that the pathway is active here.
Class: Metabolism > Amino acid metabolism

Serine biosynthesis, glycerate-3P => serine (module M00020, complete in this genome)
1. 3-Phospho-D-glycerate <=> 3-Phosphonooxypyruvate. 3-Phospho-D-glycerate + NAD+ <=> 3-Phosphonooxypyruvate + NADH + H+ (R01513, EC 1.1.1.95). Catalysed by D-3-phosphoglycerate dehydrogenase / 2-oxoglutarate reductase: MSSAC_0523.
2. 3-Phosphonooxypyruvate <=> O-Phospho-L-serine. O-Phospho-L-serine + 2-Oxoglutarate <=> 3-Phosphonooxypyruvate + L-Glutamate (R04173, EC 2.6.1.52). Catalysed by phosphoserine aminotransferase: MSSAC_2516.
3. O-Phospho-L-serine => L-Serine. O-Phospho-L-serine + H2O <=> L-Serine + Orthophosphate (R00582, EC 3.1.3.3). Catalysed by phosphoserine phosphatase: MSSAC_4110.

Threonine biosynthesis, aspartate => homoserine => threonine (module M00018, partly present)
1. L-Aspartate => 4-Phospho-L-aspartate. ATP + L-Aspartate <=> ADP + 4-Phospho-L-aspartate (R00480, EC 2.7.2.4). Catalysed by aspartate kinase: MSSAC_0109.
2. 4-Phospho-L-aspartate => L-Aspartate 4-semialdehyde. L-Aspartate 4-semialdehyde + Orthophosphate + NADP+ <=> 4-Phospho-L-aspartate + NADPH + H+ (R02291, EC 1.2.1.11). Catalysed by aspartate-semialdehyde dehydrogenase: MSSAC_0382.
3. L-Aspartate 4-semialdehyde <=> L-Homoserine. L-Homoserine + NAD+ <=> L-Aspartate 4-semialdehyde + NADH + H+ (R01773, EC 1.1.1.3). Catalysed by homoserine dehydrogenase: MSSAC_3088. Alternatively: L-Homoserine + NADP+ <=> L-Aspartate 4-semialdehyde + NADPH + H+ (R01775, EC 1.1.1.3). Catalysed by homoserine dehydrogenase: MSSAC_3088.
4. L-Homoserine => O-Phospho-L-homoserine. Reaction R01771. No gene is listed for this step.
5. O-Phospho-L-homoserine => L-Threonine. O-Phospho-L-homoserine + H2O <=> L-Threonine + Orthophosphate (R01466, EC 4.2.3.1). Catalysed by threonine synthase: MSSAC_2709.

Further reactions
Glycine <=> L-Serine. 5,10-Methylenetetrahydrofolate + Glycine + H2O <=> Tetrahydrofolate + L-Serine (R00945, EC 2.1.2.1). Catalysed by glycine hydroxymethyltransferase: MSSAC_3219.
Betaine aldehyde => Betaine. Betaine aldehyde + NAD+ + H2O <=> Betaine + NADH + 2 H+ (R02565, EC 1.2.1.8). Catalysed by betaine-aldehyde dehydrogenase: MSSAC_3980.
Betaine aldehyde => Betaine. Betaine aldehyde + NADP+ + H2O <=> Betaine + NADPH + 2 H+ (R02566, EC 1.2.1.8). Catalysed by betaine-aldehyde dehydrogenase: MSSAC_3980.
L-Serine => L-Tryptophan. L-Serine + Indoleglycerol phosphate <=> L-Tryptophan + D-Glyceraldehyde 3-phosphate + H2O (R02722, EC 4.2.1.20). Catalysed by tryptophan synthase alpha chain: MSSAC_1333; tryptophan synthase beta chain: MSSAC_1334; tryptophan synthase beta chain: MSSAC_3238.
2-Phospho-D-glycerate <=> 3-Phospho-D-glycerate (R01518, EC 5.4.2.11, 5.4.2.12). Catalysed by 2,3-bisphosphoglycerate-dependent phosphoglycerate mutase: MSSAC_2487; 2,3-bisphosphoglycerate-independent phosphoglycerate mutase: MSSAC_1788, MSSAC_3741; 2,3-bisphosphoglycerate-independent phosphoglycerate mutase: MSSAC_0110.

Modules complete in this genome
Serine biosynthesis, glycerate-3P => serine (M00020)
